Organism: Pusillimonas noertemannii. Proteins placed by automatic annotation (unreviewed entries).

Sub-pathway: protein N(6)-(lipoyl)lysine from octanoyl-[acyl-carrier-protein]
Step 1 of 2: lipoyl(octanoyl) transferase (EC 2.3.1.181). Genes: lipB (C7440_3349, A0A2U1CIM9)
  octanoyl-[ACP] + L-lysyl-[protein] = N(6)-octanoyl-L-lysyl-[protein] + holo-[ACP] + H(+) [RHEA:17665]
Step 2 of 2: lipoyl synthase (EC 2.8.1.8). Genes: lipA (C7440_3362, A0A2U1CIN7)
  [[Fe-S] cluster scaffold protein carrying a second [4Fe-4S](2+) cluster] + N(6)-octanoyl-L-lysyl-[protein] + 2 oxidized [2Fe-2S]-[ferredoxin] + 2 S-adenosyl-L-methionine + 4 H(+) = [[Fe-S] cluster scaffold protein] + N(6)-[(R)-dihydrolipoyl]-L-lysyl-[protein] + 4 Fe(3+) + 2 hydrogen sulfide + 2 5'-deoxyadenosine + 2 L-methionine + 2 reduced [2Fe-2S]-[ferredoxin] [RHEA:16585]

Pathway: protein lipoylation via endogenous pathway (protein modification) in Pusillimonas noertemannii.
